IMP biosynthesis via salvage pathway in Levilactobacillus hammesii DSM 16381

Class: Purine metabolism. Proteins placed by automatic annotation (unreviewed entries).

Sub-pathway: IMP from hypoxanthine
Step 1 of 1: hypoxanthine phosphoribosyltransferase (EC 2.4.2.8). Genes: FD28_GL002242 (A0A0R1UWV6)
  IMP + diphosphate = hypoxanthine + 5-phospho-alpha-D-ribose 1-diphosphate [RHEA:17973]
  GMP + diphosphate = guanine + 5-phospho-alpha-D-ribose 1-diphosphate [RHEA:25424]
